LOC105051002 targets (part 2 of 2)
Elaeis guineensis, PlantRegMap

Product: uncharacterized LOC105051002
Method: promoter scan with the factor's binding motif, no further support

Genes with the motif in their promoter, continued:
LOC105048195, LOC105049137, LOC105032267, LOC105046511, LOC105058478, LOC105056274, LOC105052806, LOC105053010, LOC105043239, LOC105049119, LOC105035343, LOC105033859, LOC105039849, LOC105048392, LOC105058224, LOC105043400, LOC105055288, LOC105047638, LOC105046444, LOC105052374, LOC105051947, LOC105053999, LOC105037383, LOC105055353, LOC105046036,
LOC105053881, LOC105059020, LOC105044946, LOC105042976, LOC105032540, LOC105055492, LOC105052202, LOC105054721, LOC105035472, LOC105035677, LOC105034972, LOC105059312, LOC105059396, LOC105036016, LOC105043182, LOC105038472, LOC105050349, LOC105049829, LOC105051157, LOC105033046, LOC105047494, LOC105058382, LOC105033076, LOC105058135, LOC105042696,
LOC105040932, LOC105058919, LOC105049485, LOC105055309, LOC105033935, LOC105038678, LOC105058541, LOC105045915, LOC105034546, LOC105055335, LOC105038521, LOC105057887, LOC105061229, LOC105037711, LOC105047136, LOC105041641, LOC105060210, LOC105046967, LOC105045513, LOC105038768, LOC105047949, LOC105056184, LOC105053144, LOC105059068, LOC105034239,
LOC105059442, LOC105046032, LOC105056114, LOC105052340, LOC105052392, LOC105047739, LOC105046214, LOC105043858, LOC105051816, LOC105052437, LOC105055843, LOC105047651, LOC105060301, LOC105055880, LOC105048088, LOC105041595, LOC105040651, LOC105050948, LOC105053660, LOC105054563, LOC105054474, LOC105039021, LOC105049657, LOC105039424, LOC105061323,
LOC105057062, LOC105056765, LOC105047048, LOC105034115, LOC105052612, LOC105033543, LOC105043357, LOC105059317, LOC105055551, LOC105054079, LOC105059486, LOC105050542, LOC105035440, LOC105042081, LOC105052741, LOC105042398, LOC105039753, LOC105037073, LOC105045401, LOC105039403, LOC105054784, LOC105059603, LOC105044287, LOC105049239, LOC105037399,
LOC105034614, LOC105046726, LOC105042174, LOC105049165, LOC105036131, TRNAF-GAA, LOC105041097, LOC105056273, LOC105059065, LOC105033300, LOC105055894, LOC105048711, LOC105038584, LOC105053346, LOC105046510, LOC105043205, LOC105033580, LOC105033868, LOC105057557, LOC105037223, LOC105038931, LOC105061421, LOC105033751, LOC105048133, LOC105055375,
LOC105049925, LOC105048482, LOC105055830, LOC105042489, LOC105043059, LOC105033477, LOC105036303, LOC105043937, LOC105035377, LOC105048514, LOC105040638, LOC105043788, LOC105042762, LOC105039583, LOC105058457, LOC105031976, LOC105049592, LOC105040354, LOC105045491, LOC105045073, LOC105060553, LOC105053328, LOC105060548, LOC105056932, LOC105036152,
LOC105042242, LOC105035573, LOC105032870, LOC105052365, LOC105040991, LOC105036279, LOC105056167, LOC105051233, LOC105035376, LOC105061048, LOC105043162, LOC105039898, LOC105057863, LOC105055387, LOC105059468, TRNAK-UUU, LOC105042154, LOC105057015, LOC105039440, LOC105039022, LOC105043623, LOC105038626, LOC105039702, LOC105040168, LOC105048227,
LOC105038507, LOC105043281, LOC105039991, LOC105040002, LOC105055224, LOC105041052, LOC105041328, LOC105058166, LOC105035583, LOC105042012, LOC105033680, LOC105059197, LOC105047548, LOC105038709, LOC105053056, LOC105032340, LOC105046655, LOC105054525, LOC105039388, LOC105049916, LOC105034994, LOC105039578, LOC105056915, LOC105052901, LOC105038141,
LOC105055285, LOC105036296, LOC105053556, LOC105060314, LOC105047317, LOC105048029, LOC105046895, LOC105034950, LOC105058641, LOC105061155, LOC105041484, LOC105049314, LOC105054741, LOC105045160, LOC105042714, LOC105042543, LOC105032073, LOC105050277, LOC105060147, LOC105038763, LOC105055901, LOC105044806, LOC105054012, LOC105032799, LOC105053840,
LOC105060666, LOC105059896, LOC105052406, LOC105059210, LOC105035505, LOC105040076, LOC105043355, LOC105060014, LOC105035774, LOC105051291, LOC105034690, LOC105046264, LOC105039922, LOC105045622, LOC105048833, LOC105052516, LOC105055548, LOC105045423, LOC105045821, LOC105042693, LOC105059183, LOC105045884, LOC105061417, LOC105050649, LOC105059948,
LOC105052497, LOC105046417, LOC105035892, LOC105038689, LOC105050013, LOC105042819, LOC105038531, LOC105053477, LOC105060125, LOC105052321, LOC105038311, LOC105058386, LOC105055783, LOC105043350, LOC105037378, LOC105051746, LOC105052351, LOC105054824, LOC105043398, LOC105037214, LOC105056785, LOC105045264, LOC105053781, LOC105051317, LOC105048882,
LOC105037368, LOC105059178, LOC105060190, LOC105043968, LOC105035578, LOC105032220, LOC105058447, LOC105060380, LOC105033840, LOC105034541, LOC105047654, LOC105056088, LOC105051203, LOC105044363, LOC105042908, LOC105056965, LOC105048361, LOC105045110, LOC105036219, LOC105035754, LOC105041359, LOC105044411, LOC105046319, LOC105041088, LOC105054547,
LOC105032310, LOC105042095, LOC105033589, LOC105055350, LOC105045197, LOC105040565, LOC105040455, LOC105054836, LOC105056421, LOC105046206, LOC105042604, LOC105047353, LOC105059150, LOC105039187, LOC105051111, LOC105058519, LOC105044109, LOC105046305, LOC105046996, LOC105056997, LOC105040197, LOC105039901, LOC105052262, LOC105047718, LOC105042423,
LOC105060839, LOC105043489, LOC105052951, LOC105058055, LOC105043728, LOC105039270, LOC105039703, TRNAP-CGG, LOC105061107, LOC105056150, LOC105059338, LOC105060463, LOC105050171, LOC105046418, LOC105035883, LOC105037970, LOC105058594, LOC105040222, LOC105052884, LOC105033424, LOC105059841, LOC105056400, LOC105040810, LOC105059042, LOC105034739,
LOC105053309, LOC105037759, LOC105053399, LOC105039790, LOC105035272, LOC105049856, LOC105056772, LOC105057034, LOC105034568, LOC105052926, LOC105047700, LOC105036483, LOC105033187, LOC105034914, LOC105043748, LOC105047373, LOC105051096, LOC105050515, LOC105052908, LOC105053501, LOC105047050, LOC105049365, LOC105042453, LOC105032502, LOC105041618,
LOC105041457, LOC105059445, LOC105040106, LOC105034635, LOC105039347, LOC105060343, LOC105038157, LOC105040542, LOC105038968, LOC105045815, LOC105054125, LOC105060207, LOC105048347, LOC105038920, LOC105051477, LOC105035951, LOC105051966, LOC105039655, LOC105060631, LOC105045542, LOC105042533, LOC105048478, LOC105052880, LOC105059206, LOC105046447,
LOC105035179, LOC105045389, LOC105036473, LOC105041783, LOC105051193, LOC105042200, LOC105036138, LOC105050081, LOC105039496, LOC105051581, LOC105058588, LOC105036253, LOC105055059, LOC105038704, LOC105048011, LOC105034949, LOC105048888, LOC105049789, LOC105055965, LOC105033225, LOC105043829, LOC105044098, LOC105037707, LOC105055749, LOC105046515,
LOC105036578, LOC105048859, LOC105036942, LOC105042303, LOC105049586, LOC105045089, LOC105043073, LOC105046933, LOC105052850, LOC105042381, LOC105040067, LOC105045591, LOC105055963, LOC105041333, LOC105053446, LOC105052203, LOC105036662, LOC105034194, LOC105056913, LOC105056958, LOC105046344, LOC105041271, LOC105047519, LOC105047039, LOC105058971,
LOC105055385, LOC105056351, LOC105043523, LOC105032507, LOC105034288, LOC105037436, LOC105050164, LOC105033287, LOC105053196, LOC105049073, LOC105054708, LOC105040746, LOC105048774, LOC105035591, LOC105052641, LOC105059268, LOC105050717, LOC105035829, LOC105038795, LOC105046643, LOC105052127, LOC105040912, LOC105044255, LOC105047870, LOC105037379,
LOC105047613, LOC105032288, LOC105047542, LOC105046853, LOC105033502, LOC105043926, LOC105049271, LOC105034410, LOC105034535, LOC105039594, LOC105061472, LOC105051504, LOC105047525, LOC105058894, LOC105047256, LOC105042283, LOC105052632, LOC105051235, LOC105061583, LOC105054522, LOC105044053, LOC105053286, LOC105054365, LOC105039604, LOC105043517,
LOC105033617, LOC105049092, LOC105052268, LOC105049392, LOC105033481, LOC105042160, LOC105032937, LOC105048841, LOC105046535, LOC105046904, LOC105033764, LOC105038847, LOC105051787, LOC105059274, LOC105058832, LOC105053177, LOC105043530, LOC105059081, LOC105033368, LOC105038889, LOC105042858, LOC105032156, LOC105040543, LOC105046624, LOC105039001,
LOC105032703, LOC105033392, LOC105054805, LOC105048486, LOC105059552, LOC105054915, LOC105046042, LOC105058156, LOC105060841, LOC105032344, LOC105035148, LOC105035509, LOC105050980, LOC105057200, LOC105043341, LOC105048878, TRNAA-UGC, LOC105040488, LOC105056216, LOC105054436, LOC105038842, LOC105061537, LOC105059385, LOC105042959, LOC105052508,
LOC105051570, LOC105049254, LOC105055806, LOC105054997, LOC105049970, LOC105051956, LOC105048166, LOC105037348, LOC105049402, LOC105044721, LOC105050168, LOC105059738, LOC105044782, LOC105055943, LOC105044704, LOC105056923, LOC105049994, LOC105058886, LOC105054023, LOC105057472, LOC105044184, LOC105045150, LOC105048302, LOC105042507, LOC105041912,
LOC105040895, LOC105054916, LOC105043767, LOC105040047, LOC105045049, LOC105032138, LOC105042706, LOC105044544, LOC105057164, LOC105039256, LOC105051667, LOC105057605, LOC105032658, LOC105049496, LOC105061420, LOC105045681, LOC105045548, LOC105061467, LOC105036850, LOC105046738, LOC105048644, LOC105061388, LOC105040790, LOC105033685, LOC105047219,
LOC105053732, LOC105046301, LOC105046972, LOC105049136, LOC105051998, LOC105059299, LOC105048378, LOC105040781, LOC105048558, LOC105050918, LOC105061039, LOC105040934, LOC105051362, LOC105057141, LOC105033358, LOC105048585, LOC105057986, LOC105045979, LOC105042337, LOC105046812, LOC105059184, LOC105034309, LOC105057293, LOC105040628, LOC105058847,
LOC105039273, LOC105058830, LOC105046784, LOC105041590, LOC105060549, LOC105060381, LOC105038752, LOC105037011, LOC105054463, LOC105042387, LOC105032084, LOC105048909, LOC105054586, LOC105055374, LOC105051635, LOC105050361, LOC105045248, LOC105046069, LOC105059168, LOC105060994, LOC105037314, LOC105050078, LOC105060783, LOC105033786, LOC105040919,
LOC105035276, LOC105047665, LOC105050832, LOC105058442, LOC105058958, LOC105052776, LOC105047288, LOC105049163, LOC105057158, LOC105042704, LOC105056641, LOC105037573, LOC105055581, LOC105042022, LOC105049991, LOC105047257, LOC105032902, LOC105057049, LOC105043265, LOC105058201, LOC105047236, LOC105061492, LOC105051174, LOC105032687, LOC105060352,
LOC105056712, LOC105036674, LOC105033165, LOC105049585, LOC105048933, LOC105051710, LOC105052452, LOC105059266, LOC105053785, LOC105043686, LOC105055532, LOC105039735, LOC105059031, LOC105037846, LOC105059674, LOC105035940, LOC105053627, LOC105044202, TRNAE-CUC, LOC105032254, LOC105052257, LOC105043423, LOC105057116, LOC105053870, LOC105041696,
LOC105047673, LOC105042802, LOC105052526, LOC105052105, LOC105054090, TRNAA-AGC, LOC105042278, LOC105057701, LOC105050617, LOC105046445, LOC105042135, LOC105048322, LOC105042356, LOC105059958, LOC105050465, LOC105045839, LOC105049971, LOC105045624, LOC105032650, LOC105053131, LOC105051217, LOC105048752, LOC105056922, LOC105055867, LOC105050881,
LOC105039364, LOC105043866, LOC105034242, LOC105054634, LOC105035893, LOC105043220, LOC105041464, LOC105052610, TRNAG-UCC, LOC105050780, LOC105041756, LOC105032055, LOC105043848, LOC105047846, LOC105054324, LOC105039719, LOC105050207, LOC105049624, LOC105035304, LOC105056097, LOC105035488, LOC105049255, LOC105032901, LOC105034430, LOC105033455,
LOC105052325, LOC105050365, LOC105055675, LOC105049478, LOC105038003, LOC105033178, LOC105048756, LOC105054722, LOC105046450, LOC105046222, LOC105033001, LOC105051072, LOC105043037, LOC105047220, LOC105054622, LOC105038463, LOC105044723, LOC105042591, LOC105053757, LOC105037064, LOC105055874, LOC105044631, LOC105041576, LOC105041555, LOC105044395,
LOC105048150, LOC105033652, LOC105037580, LOC105041157, LOC105052468, LOC105050593, LOC105060671, LOC105041369, LOC105040049, LOC105056419, LOC105039953, LOC105055491, LOC105045735, LOC105059545, LOC105041487, LOC105044575, LOC105037691, LOC105032048, LOC105040171, LOC105047851, LOC105049253, LOC105044277, LOC105056713, LOC105040013, LOC105052659,
LOC105050088, LOC105061101, LOC105039713, LOC105044962, LOC105039208, LOC105047533, LOC105053288, LOC105054779, LOC105043157, LOC105041746, LOC105051837, LOC105048386, LOC105053839, LOC105046182, LOC105048750, LOC105052218, LOC105057983, LOC105052317, LOC105045894, LOC105034882, LOC105050835, LOC105040853, LOC105046194, LOC105033802, LOC105041544,
LOC105059619, LOC105049723, LOC105046531, LOC105054354, LOC105046539, LOC105039859, LOC105061021, LOC105035531, LOC105046366, LOC105048731, LOC105055778, LOC105032501, LOC105058631, LOC105049652, LOC105051786, LOC105052334, LOC105036514, TRNAR-UCG, LOC105045605, LOC105042463, LOC105047450, LOC105057221, LOC105057170, LOC105040803, LOC105037325,
LOC105059505, LOC105049612, LOC105055137, LOC105032016, LOC105058098, LOC105050744, LOC105046480, LOC105056592, LOC105041411, LOC105045251, LOC105046606, LOC105036234, LOC105054029, LOC105036921, LOC105034947, LOC105045869, LOC105033140, LOC105048578, LOC105059952, LOC105033471, LOC105043945, LOC105045253, LOC105057035, LOC105056533, LOC105048390,
LOC105041913, LOC105047222, LOC105048883, LOC105055712, LOC105037332, LOC105041191, LOC105043368, LOC105035394, LOC105042359, LOC105044732, LOC105041171, LOC105052220, LOC105059355, LOC105054585, LOC105043666, LOC105051458, LOC105032491, LOC105032224, LOC105044757, LOC105046257, LOC105057725, LOC105055208, LOC105059574, LOC105038999, LOC105055425,
LOC105035256, LOC105036905, LOC105059923, LOC105046891, LOC105040318, LOC105040155, LOC105060789, LOC105038252, LOC105034895, LOC105054738, LOC105051623, LOC105041654, LOC105038751, LOC105054723, LOC105037296, LOC105053803, LOC105046011, LOC105055442, LOC105047988, LOC105032124, LOC105044866, LOC105043377, LOC105056808, LOC105039596, LOC105054001,
LOC105059691, LOC105058808, LOC105044861, LOC105057003, LOC105043418, LOC105040328, LOC105049581, LOC105033483, LOC105035555, LOC105044914, LOC105054677, LOC105049209, LOC105046778, LOC105041747, LOC105043174, LOC105055122, LOC105061502, LOC105050733, LOC105037382, LOC105041272, LOC105049608, LOC105033955, LOC105046969, LOC105045435, LOC105038963,
LOC105037449, LOC105041284, LOC105033041, LOC105055658, LOC105056388, LOC105049685, LOC105035772, LOC105054073, LOC105054788, LOC105052136, LOC105040993, LOC105051980, LOC105037224, LOC105047099, LOC105046104, LOC105046736, LOC105051891, LOC105042550, LOC105050782, LOC105059787, LOC105040209, LOC105051013, LOC105048753, LOC105056190, LOC105038911,
LOC105032475, LOC105061318, LOC105032726, LOC105037057, LOC105051145, LOC105037385, LOC105042889, LOC105033897, LOC105040213, LOC105035176, LOC105052818, LOC105038483, LOC105060592, LOC105051739, LOC105056937, LOC105039684, LOC105058169, LOC105034286, LOC105041767, LOC105043114, LOC105059409, LOC105042592, LOC105044528, LOC105045265, LOC105060679,
LOC105035146, LOC105045912, LOC105056619, LOC105045120, LOC105041539, LOC105052608, LOC105050157, LOC105040493, LOC105045487, LOC105050493, LOC105057254, LOC105052175, LOC105044675, LOC105052157, LOC105035344, LOC105048989, LOC105058141, LOC105036962, LOC105048130, LOC105052755, LOC105050945, LOC105053463, LOC105050905, LOC105040734, TRNAP-AGG,
LOC105053643, LOC105053526, LOC105057159, LOC105058358, LOC105061580, LOC105047368, LOC105057055, LOC105038962, LOC105032830, LOC105058352, LOC105051385, LOC105058531, LOC105045760, LOC105055926, LOC105049234, LOC105056757, LOC105052358, LOC105039663, LOC105036215, LOC105038865, LOC105054548, LOC105051569, LOC105035943, LOC105032574, LOC105057186,
LOC105034655, LOC105052007, LOC105043918, LOC105050299, LOC105034283, LOC105051496, LOC105057316, LOC105051040, LOC105054227, LOC105049704, LOC105037023, LOC105058185, LOC105050751, LOC105049935, LOC105049926, LOC105053606, LOC105033116, LOC105041504, LOC105042809, LOC105060131, LOC105044432, LOC105044078, LOC105058285, LOC105053326, LOC105053769,
LOC105050720, LOC105047898, LOC105035388, LOC105037780, LOC105039368, LOC105049272, LOC105055593, LOC105051885, LOC105049284, LOC105048496, LOC105042572, LOC105039402, LOC105059091, LOC105032017, LOC105060182, LOC105032551, LOC105048788, LOC105037343, LOC105056052, LOC105048854, LOC105037903, LOC105052586, LOC105046009, LOC105042585, LOC105038320,
LOC105036886, LOC105050908, LOC105042812, LOC105055453, LOC105053224, LOC105042298, LOC105052638, LOC105046138, LOC105057912, LOC105033982, LOC105041199, LOC105033260, LOC105034399, LOC105059620, LOC105052576, LOC105054858, LOC105050443, LOC105044792, LOC105033184, TRNAA-CGC, LOC105051167, LOC105035106, LOC105055188, LOC105032387, LOC105058266,
LOC105058740, LOC105058222, LOC105061084, LOC105059461, LOC105048420, LOC105057235, LOC105058287, LOC105044687, LOC105054502, LOC105052407, LOC105038529, LOC105043822, LOC105034316, LOC105059704, LOC105042231, LOC105047976, LOC105053153, LOC105044823, LOC105052603, LOC105049407, LOC105058363, LOC105046621, LOC105054114, LOC105051229, LOC105034602,
LOC105053530, LOC105060646, LOC105059517, LOC105038140, LOC105036459, LOC105037855, LOC105041352, LOC105038748, LOC105034001, LOC105061026, LOC105036417, LOC105049989, LOC105041664, LOC105058872, LOC105049403, LOC105055478, LOC105055232, LOC105055924, LOC105057805, LOC105037480, LOC105058351, LOC105041082, LOC105055456, LOC105047409, LOC105059273,
LOC105047850, LOC105041015, LOC105058495, LOC105056957, LOC105039788, LOC105049151, LOC105059287, LOC105049184, LOC105044274, LOC105038374, LOC105048796, LOC105057985, LOC105039672, LOC105058571, LOC105037709, LOC105034873, LOC105052309, LOC105039913, LOC105048999, LOC105032792, LOC105045541, LOC105034656, LOC105047779, LOC105038024, LOC105037169,
LOC105059494, LOC105056212, LOC105051409, LOC105048233, LOC105051017, LOC105056310, LOC105058366, LOC105047905, LOC105036914, LOC105059113, LOC105060076, LOC105058931, LOC105044486, LOC105036095, LOC105051105, LOC105037975, LOC105059885, LOC105060794, LOC105058863, LOC105058747, LOC105039837, LOC105048875, LOC105057033, LOC105052732, LOC105055469,
LOC105040522, LOC105057965, LOC105061067, LOC105049980, LOC105060264, LOC105037063, LOC105041850, LOC105034236, LOC105045881, LOC105046568, LOC105033304, LOC105056126, LOC105049283, LOC105057940, LOC105060374, LOC105033227, LOC105046708, LOC105056339, LOC105035810, LOC105061469, TRNAR-UCU, LOC105055340, LOC105047882, LOC105057738, LOC105042190,
LOC105049697, LOC105034488, LOC105050600, LOC105058062, LOC105050901, LOC105040363, LOC105045495, LOC105054434, LOC105047037, LOC105039100, LOC105033480, LOC105049576, LOC105033345, LOC105056797, LOC105043014, LOC105047895, LOC105034638, LOC105048209, LOC105035273, LOC105053358, LOC105036111, LOC105056336, LOC105049063, LOC105038735, LOC105050049,
LOC105036961, LOC105041796, LOC105042228, LOC105047681, LOC105037518, LOC105046547, LOC105044664, LOC105042458, LOC105057819, LOC105054675, LOC105044163, LOC105058034, LOC105043226, LOC105039362, LOC105055922, LOC105056461, LOC105052138, LOC105050618, LOC105041708, LOC105034336, LOC105041895, LOC105056734, LOC105038313, LOC105056125, LOC105039831,
LOC105036211, LOC105054993, LOC105055399, LOC105047045, LOC105053468, LOC105046055, LOC105060638, LOC105037479, LOC105057358, LOC105058592, LOC105040476, LOC105058985, LOC105053875, LOC105037821, LOC105053909, LOC105042532, LOC105049580, LOC105043337, LOC105038942, LOC105043940, LOC105038239, LOC105055502, LOC105046326, LOC105040046, LOC105059343,
LOC105038401, LOC105044403, LOC105048499, LOC105052863, LOC105053516, LOC105055882, LOC105040030, LOC105057147, LOC105042332, LOC105054668, LOC105045460, LOC105054169, LOC105060124, LOC105051166, LOC105056739, LOC105038230, LOC105034860, LOC105053162, LOC105061083, LOC105039098, LOC105052664, LOC105043883, LOC105033819, LOC105057245, LOC105042792,
LOC105053259, LOC105048609, LOC105032898, LOC105045383, LOC105039073, LOC105032710, LOC105056451, LOC105036371, LOC105039225, LOC105041349, LOC105038447, LOC105033460, LOC105061183, LOC105061271, LOC105037838, LOC105053804, LOC105043329, LOC105039263, LOC105043933, LOC105057039, LOC105035596, LOC105049158, LOC105036305, LOC105049475, LOC105043704,
LOC105049752, LOC105049052, LOC105056571, LOC105035078, LOC105061145, LOC105047388, LOC105058764, LOC105041092, LOC105044151, LOC105049109, LOC105059321, LOC105054191, LOC105044640, LOC105054214, LOC105056327, LOC105051283, LOC105045603, LOC105047463, LOC105044934, LOC105055436, LOC105038657, LOC105040441, LOC105034122, LOC105052602, LOC105040600,
LOC105055132, LOC105043055, LOC105032391, LOC105040206, LOC105032449, LOC105044033, LOC105032978, LOC105034026, LOC105051323, LOC105048459, LOC105044896, LOC105060869, LOC105045254, LOC105059436, LOC105053099, LOC105043871, LOC105041031, LOC105058182, LOC105055727, LOC105055025, LOC105039338, LOC105045302, LOC105060837, LOC105041734, LOC105043904,
LOC105052715, LOC105050652, LOC105039701, LOC105038330, LOC105061535, LOC105045378, LOC105055822, LOC105046313, LOC105051971, LOC105040526, LOC105044583, LOC105057339, LOC105055496, LOC105040732, LOC105059057, LOC105048165, LOC105037652, LOC105051300, LOC105049869, LOC105041342, LOC105032238, LOC105042297, LOC105058903, LOC105038578, LOC105050079,
LOC105039432, LOC105040077, LOC105037083, LOC105039787, LOC105054102, LOC105052055, LOC105041146, LOC105044580, LOC105051604, LOC105050660, LOC105051586, LOC105047200, LOC105035427, LOC105042860, LOC105056469, LOC105044050, LOC105047570, LOC105036092, LOC105046419, LOC105058532, LOC105039259, LOC105040081, LOC105055181, LOC105036345, LOC105045709,
LOC105035966, LOC105061177, LOC105045191, LOC105032199, LOC105052060, LOC105050190, LOC105040061, LOC105052787, LOC105059467, LOC105039884, LOC105054838, LOC105058402, LOC105058970, LOC105051095, LOC105042024, LOC105047455, LOC105042767, LOC105056520, LOC105035327, LOC105038547, LOC105048905, LOC105059733, LOC105055298, LOC105046360, LOC105045446,
LOC105050969, LOC105043214, LOC105042531, LOC105053351, LOC105058053, LOC105046513, LOC105056792, LOC105060079, LOC105039471, LOC105047816, LOC105050594, LOC105036659, LOC105053188, LOC105033426, LOC105045234, LOC105041239, LOC105051817, LOC105050858, LOC105041505, LOC105043123, LOC105038328, LOC105046897, LOC105043753, LOC105060641, LOC105058793,
LOC105059984, LOC105038598, LOC105042803, LOC105045222, LOC105055035, LOC105047263, LOC105060156, LOC105059083, LOC105037641, LOC105040811, LOC105054825, LOC105045172, LOC105060904, LOC105037051, LOC105052674, LOC105040082, LOC105035491, LOC105047338, LOC105058007, LOC105061164, LOC105058091, LOC105051456, LOC105059936, LOC105036321, LOC105055633,
LOC105052577, LOC105051943, LOC105048995, LOC105060417, LOC105057109, LOC105040915, LOC105037499, LOC105037794, LOC105033119, LOC105037305, LOC105059064, LOC105032921, LOC105036160, LOC105050363, LOC105038773, LOC105058791, LOC105040212, LOC105058039, LOC105054763, LOC105052981, LOC105057258, LOC105039722, LOC105058208, LOC105044917, LOC105061057,
LOC105040656, LOC105039461, LOC105055823, LOC105045385, LOC105041668, LOC105038681, LOC105048861, LOC105060670, LOC105039681, LOC105036989, LOC105053824, LOC105041335, LOC105057134, LOC105061409, LOC105032612, LOC105039202, LOC105052401, LOC105036705, LOC105041943, LOC105053974, LOC105033087, LOC105045996, LOC105034837, LOC105048818, LOC105052767,
LOC105060457, LOC105043172, LOC105060117, LOC105037084, LOC105046283, LOC105033656, LOC105043200, LOC105048937, LOC105058274, LOC105035059, LOC105057373, LOC105045686, LOC105041575, LOC105041548, LOC105045130, LOC105051941, LOC105042766, LOC105059005, LOC105035950, LOC105046681, LOC105060047, LOC105047452, LOC105052535, LOC105057065, LOC105041902,
LOC105033091, LOC105055364, LOC105056021, LOC105058712, LOC105058116, LOC105057028, LOC105054344, LOC105053963, LOC105036915, LOC105059572, LOC105040669, LOC105045925, LOC105033117, LOC105046506, LOC105056123, LOC105032869, LOC105049233, LOC105044800, LOC105054873, LOC105059213, LOC105051500, LOC105051953, LOC105034342, LOC105060924, LOC105041372,
LOC105042936, LOC105048544, LOC105034835, LOC105046197, LOC105054719, LOC105054390, LOC105042542, LOC105033905, LOC105046825, LOC105051037, LOC105061074, LOC105044400, LOC105061509, LOC105043244, LOC105057598, LOC105056892, LOC105056505, LOC105034678, LOC105046100, LOC105033995, LOC105057447, LOC105035073, LOC105061313, LOC105042996, LOC105051640,
LOC105056230, LOC105037765, LOC105053017, LOC105043880, LOC105047228, LOC105042133, LOC105044197, LOC105057005, LOC105060322, LOC105033144, LOC105051813, LOC105047312, LOC105055338, LOC105055813, LOC105056323, LOC105041519, LOC105034589, LOC105038069, LOC105047703, LOC105035287, LOC105060106, LOC105033312, LOC105056242, LOC105052106, LOC105054107,
LOC105057964, LOC105054086, LOC105038664, LOC105048620, LOC105051422, LOC105049080, LOC105041317, LOC105048383, LOC105049383, LOC105046391, LOC105038670, LOC105038519, LOC105040886, LOC105047014, LOC105047195, LOC105049344, LOC105059836, LOC105038329, LOC105046864, LOC105038591, LOC105035651, LOC105037140, LOC105051131, LOC105059070, LOC105050626,
LOC105041178, LOC105043171, LOC105053855, LOC105050091, LOC105037616, LOC105045543, LOC105037740, LOC105046407, LOC105038488
